Putrescine biosynthesis I

Organism: Populus trichocarpa
Source: Plant Reactome R-PTI-1119447; GO: obsolete putrescine biosynthetic process from arginine (GO:0033388)

Inferred computationally, by protein orthology, from the curated rice pathway; names of forms and residue numbers follow that pathway's proteins.

Parent pathway: Amine and polyamine biosynthesis

Steps:

Step 1: Arginine decarboxylase
Equation: L-Arg => CO2 + AGM
Location: cytosol
Enzyme or catalyst: LOC7453603, arginine decarboxylase activity (EC 4.1.1.19)
Where:
  L-Arg = L-argininium(1+)
  AGM = agmatinium(2+)
Leads on, in another pathway, to: Agmatine deiminase (in Putrescine biosynthesis II)

Genes (1): LOC7453603